EMBL GEMs Syntrophaceticus schinkii Sp3: Glyoxylate and dicarboxylate metabolism
Organism: Syntrophaceticus schinkii Sp3
3 reactions and 4 genes.
The model file names no subsystems; reactions are grouped by the subsystem or pathway that their identifiers have in BiGG, VMH, KEGG or MetaCyc, so a group may be only a fragment of its pathway.

1. Glycolate oxidase, EC 1.1.3.15
   Glycolate + O2 → Glyoxylate + Hydrogen peroxide  (cytosol)
   Genes: WP_044664599.1

2. Glyoxylate oxidase
   Glyoxylate + H2O + Nicotinamide adenine dinucleotide → 2 H+ + Nicotinamide adenine dinucleotide - reduced + Oxalate  (cytosol)
   Genes: WP_044665026.1 or WP_044665208.1

3. Serine-glyoxilate aminotransferase, EC 2.6.1.45
   Glyoxylate + L-Serine ⇌ Glycine + Hydroxypyruvate  (cytosol)
   Genes: WP_044665282.1